# Il1a
Organism: Rattus norvegicus (translated from human by orthology)
Identifier: P16598
Protein name: Interleukin-1 alpha

Regulation collected from pathway and interaction resources:
- A6KQJ8 activates Il1a [HPRD, SPIKE; PMID 18329368]
- Capn1 activates Il1a [HPRD, KEGG; PMID 7499244]
- Signalling regulators without a cited paper, each activates Il1a: A0A0G2K8Y8, Enpep, Il6, Sele, Tp63 [Wang]; A0A8I6A5V4, A6I127, Tnf [Cui2007, Wang]
- Signalling regulators without a cited paper, each activates (majority of sources) or inhibits Il1a: A0A8I5ZN08, A0A8I6A4N8, A0A8I6AEQ7, A0A8I6ANZ6, A6KRA3, Ifna1, Ifna4l1, LOC120103158, LOC120103159, LOC120103164 [Wang]
- Signalling regulators without a cited paper, each inhibits Il1a: Ifng, Il10 [Wang]; Il1rn [CellChatDB-cofactors, Wang]
- Rela activates (majority of sources) or inhibits Il1a [CytReg, KEGG, TRRUST, DoRothEA confidence A; PMID 17612514, 21106671, 21131967, 23195252, 27076634, 27371733]
- Sp1 (Transcription factor Sp1) induces transcription of Il1a [CytReg, DoRothEA-A, ExTRI, HTRI, HTRIdb, RegNetwork, TRED, DoRothEA confidence A; PMID 11051106, 15863387, 17312152, 17906119, 21139583]
- Nr3c1 induces transcription of Il1a [CytReg, GEREDB; PMID 10465310, 27076634, 27371733]
- Jun (Transcription factor Jun) induces transcription of Il1a [CytReg, DoRothEA-A, HTRI, HTRIdb, KEGG, NTNU.Curated, TRRUST, DoRothEA confidence A; PMID 19299558, 8688489]
- Nfkb1 represses transcription of Il1a [ExTRI, KEGG, RegNetwork, TRED, TRRUST, DoRothEA confidence A; PMID 17513725, 17612514]
- Rel induces transcription of Il1a [CytReg, ExTRI; PMID 17513725, 23195252]
- Bcl6 induces transcription of Il1a [CytReg; PMID 21106671]
- Etv6 induces transcription of Il1a [CytReg; PMID 19299558]
- Fos (Protein c-Fos) induces transcription of Il1a [CytReg, DoRothEA-A, HTRI, HTRIdb, KEGG, TRRUST, DoRothEA confidence A; PMID 8688489]
- Gata1 (Erythroid transcription factor) induces transcription of Il1a [CytReg; PMID 22110660]
- Nfe2l2 (Nuclear factor erythroid 2-related factor 2) induces transcription of Il1a [CytReg; PMID 27211851]
- Sp7 induces transcription of Il1a [CytReg, ExTRI, GEREDB; PMID 18234967]
- Binding partners, no direction known: A0A8I5ZPS7 [Cui2007, Wang]; A6IKR9 [Cui2007, Wang]; A6JBJ1 [HPRD, InnateDB, Lit-BM-17; PMID 12913118]; Gata4 [KEGG]; Hax1 [HINT, HPRD, InnateDB, IntAct, Lit-BM-17, SPIKE; PMID 11554782, 16971486, 25416956, 16189514]; Il1a [HINT, HPRD, NetPath; PMID 11554782, 2946959, 17507369, 7775431, 7878046, 9862719]; Myd88 [NetPath, Wang; PMID 17507369]; Nfkbie [HPRD, SPIKE; PMID 10998424, 16189514]